Target: Zyg11a
Organism: Mus musculus (translated from human by orthology)
Identifier: A0A1Y7VNL1

Regulation collected from pathway and interaction resources:
- Ar (Androgen receptor) regulates transcription of Zyg11a [HTRIdb; PMID 20610535]